# Phenylalanine metabolism - Haloquadratum walsbyi C23
KEGG pathway hwc00360
Organism: Haloquadratum walsbyi C23 (Prokaryotes > Archaea > Methanobacteriota > Haloquadratum)
Derived from the reference map by orthology, which does not show that the pathway is active here.
Class: Metabolism > Amino acid metabolism

## Reactions
  (3S)-3-Hydroxyadipyl-CoA => 3-Oxoadipyl-CoA. (3S)-3-Hydroxyadipyl-CoA + NAD+ <=> 3-Oxoadipyl-CoA + NADH + H+ (R06941, EC 1.1.1.157). Catalysed by 3-hydroxybutyryl-CoA dehydrogenase: hbd (Hqrw_2546).
  Phenylpyruvate <=> L-Phenylalanine. L-Phenylalanine + 2-Oxoglutarate <=> Phenylpyruvate + L-Glutamate (R00694, EC 2.6.1.1, 2.6.1.9). Catalysed by aspartate aminotransferase: aspC2 (Hqrw_1746), aspC4 (Hqrw_2955), aspC1 (Hqrw_1265); histidinol-phosphate aminotransferase: hisC (Hqrw_3888).
